A KEGG organism pathway
Organism: Passer montanus (Eurasian tree sparrow) (Eukaryotes > Animals > Birds > Passeriformes)
Genes are placed on KEGG's reference pathway by orthology. The organism may not use every step.

[Reaction sequence 1 (genes listed for only part of it)]
Step 1: L-Aspartate => Iminoaspartate. L-Aspartate + NAD+ <=> Iminoaspartate + NADH + H+ (R07410, EC 1.4.1.21). Catalysed by aspartate dehydrogenase: ASPDH (120506287). Alternatively: L-Aspartate + NADP+ <=> Iminoaspartate + NADPH + H+ (R07407, EC 1.4.1.21). Catalysed by aspartate dehydrogenase: ASPDH.
Step 2: Iminoaspartate => Quinolinate. Reaction R04292. No gene is listed for this step.
Step 3: Quinolinate => Nicotinate D-ribonucleotide. Reaction R03348. No gene is listed for this step.
Step 4: Nicotinate D-ribonucleotide <=> Deamino-NAD+. ATP + Nicotinate D-ribonucleotide <=> Diphosphate + Deamino-NAD+ (R03005, EC 2.7.7.1, 2.7.7.18). Catalysed by nicotinamide mononucleotide adenylyltransferase: NMNAT2 (120510492), NMNAT1 (120511031), NMNAT3 (120511214).
Step 5: Deamino-NAD+ => NAD+. ATP + Deamino-NAD+ + L-Glutamine + H2O <=> AMP + Diphosphate + NAD+ + L-Glutamate (R00257, EC 6.3.5.1). Catalysed by NAD+ synthase (glutamine-hydrolysing): NADSYN1 (120509882).

[Further reactions]
- Nicotinate D-ribonucleotide <=> Nicotinate. Nicotinate D-ribonucleotide + Diphosphate + ADP + Orthophosphate <=> Nicotinate + 5-Phospho-alpha-D-ribose 1-diphosphate + ATP + H2O + H+ (R01724, EC 6.3.4.21). Catalysed by nicotinate phosphoribosyltransferase: NAPRT (120504545).
- Nicotinate D-ribonucleotide => Nicotinate D-ribonucleoside. Nicotinate D-ribonucleotide + H2O <=> Nicotinate D-ribonucleoside + Orthophosphate (R03346, EC 3.1.3.5). Catalysed by 5'-nucleotidase: NT5C2 (120501927), NT5C (120505619), 120505881, 120508213, 120511414, NT5M (120513086), NT5C1A (120513875); 5'-nucleotidase: NT5E (120511148).
- Nicotinate D-ribonucleoside <=> Nicotinate. Nicotinate D-ribonucleoside + Orthophosphate <=> Nicotinate + alpha-D-Ribose 1-phosphate + H+ (R02295, EC 2.4.2.1). Catalysed by purine-nucleoside phosphorylase: 120499748, PNP (120508165).
- Nicotinate D-ribonucleoside => Nicotinate D-ribonucleotide. Nicotinate D-ribonucleotide + ADP <=> Nicotinate D-ribonucleoside + ATP (R03347, EC 2.7.1.173). Catalysed by nicotinamide/nicotinate riboside kinase: NMRK2 (120499048), NMRK1 (120506929), 120508904.
- Deamino-NAD+ => Nicotinate D-ribonucleotide. Deamino-NAD+ + H2O <=> AMP + Nicotinate D-ribonucleotide (R03004, EC 3.6.1.22, 3.6.1.9). Catalysed by ectonucleotide pyrophosphatase/phosphodiesterase family member 1/3: 120501267, 120501497; NAD+ diphosphatase: NUDT13 (120501066).
- NAD+ => Nicotinamide. NAD+ + H2O <=> Nicotinamide + ADP-ribose (R00102, EC 3.2.2.6). Catalysed by ADP-ribosyl cyclase 1: CD38 (120497360); ADP-ribosyl cyclase 2: 120497359; NAD(+) hydrolase SARM1: SARM1 (120507630).
- 1-Methylnicotinamide => N1-Methyl-4-pyridone-5-carboxamide. 1-Methylnicotinamide + Oxygen + H2O <=> N1-Methyl-4-pyridone-5-carboxamide + Hydrogen peroxide + H+ (R04085, EC 1.2.3.1). Catalysed by aldehyde oxidase: AOX1 (120496991).
- 1-Methylnicotinamide => N1-Methyl-2-pyridone-5-carboxamide. 1-Methylnicotinamide + Oxygen + H2O <=> N1-Methyl-2-pyridone-5-carboxamide + Hydrogen peroxide + H+ (R08408, EC 1.2.3.1). Catalysed by aldehyde oxidase: AOX1.
- NAD+ => Nicotinamide D-ribonucleotide. NAD+ + H2O <=> AMP + Nicotinamide D-ribonucleotide (R00103, EC 3.6.1.22, 3.6.1.9). Catalysed by ectonucleotide pyrophosphatase/phosphodiesterase family member 1/3: 120501267, 120501497; NAD+ diphosphatase: NUDT13.
- Nicotinamide D-ribonucleotide <=> NAD+. ATP + Nicotinamide D-ribonucleotide <=> Diphosphate + NAD+ (R00137, EC 2.7.7.1, 2.7.7.18). Catalysed by nicotinamide mononucleotide adenylyltransferase: NMNAT2, NMNAT1, NMNAT3.
- NAD+ => NADP+. ATP + NAD+ <=> ADP + NADP+ (R00104, EC 2.7.1.23). Catalysed by NAD+ kinase: NADK2 (120502393), NADK (120511047).
- NADP+ => Nicotinamide. NADP+ + Nicotinate <=> Nicotinamide + Nicotinic acid adenine dinucleotide phosphate (R00119, EC 2.4.99.20). Catalysed by ADP-ribosyl cyclase 1: CD38; ADP-ribosyl cyclase 2: 120497359.
- NAD+ => Nicotinamide. NAD+ + Histone N6-acetyl-L-lysine + H2O <=> Nicotinamide + Histone-L-lysine + O-Acetyl-ADP-ribose + H+ (R10633, EC 2.3.1.286). Catalysed by NAD-dependent protein deacetylase sirtuin 1: SIRT1 (120496121); NAD-dependent protein deacetylase sirtuin 2: SIRT2 (120505724); NAD-dependent protein deacetylase sirtuin 3: SIRT3 (120500988); NAD-dependent protein deacetylase/lipoamidase sirtuin 4: SIRT4 (120510307); NAD-dependent protein deacetylase sirtuin 5: SIRT5 (120503585); NAD-dependent protein deacetylase sirtuin 6: SIRT6 (120499039); NAD-dependent protein deacetylase sirtuin 7: SIRT7 (120505492).
- NAD+ => Nicotinamide. NAD+ + Protein N6-acetyl-L-lysine + H2O <=> Nicotinamide + Protein lysine + O-Acetyl-ADP-ribose + H+ (R10634, EC 2.3.1.286). Catalysed by NAD-dependent protein deacetylase sirtuin 1: SIRT1; NAD-dependent protein deacetylase sirtuin 2: SIRT2; NAD-dependent protein deacetylase sirtuin 3: SIRT3; NAD-dependent protein deacetylase/lipoamidase sirtuin 4: SIRT4; NAD-dependent protein deacetylase sirtuin 5: SIRT5; NAD-dependent protein deacetylase sirtuin 6: SIRT6; NAD-dependent protein deacetylase sirtuin 7: SIRT7.
- NAD+ <=> NADP+. NADPH + NAD+ + H+ <=> NADP+ + NADH + H+ (R13176, EC 7.1.1.1). Catalysed by proton-translocating NAD(P)+ transhydrogenase: NNT (120502401).
- Nicotinamide D-ribonucleotide <=> Nicotinamide. Nicotinamide D-ribonucleotide + Diphosphate <=> Nicotinamide + 5-Phospho-alpha-D-ribose 1-diphosphate (R01271, EC 2.4.2.12). Catalysed by nicotinamide phosphoribosyltransferase: NAMPT (120509256).
- Nicotinamide D-ribonucleotide => Nicotinamide-beta-riboside. Nicotinamide D-ribonucleotide + H2O <=> Nicotinamide-beta-riboside + Orthophosphate (R02323, EC 3.1.3.5). Catalysed by 5'-nucleotidase: NT5C2, NT5C, 120505881, 120508213, 120511414, NT5M, NT5C1A; 5'-nucleotidase: NT5E.
- Nicotinamide-beta-riboside <=> Nicotinamide. Nicotinamide-beta-riboside + Orthophosphate <=> Nicotinamide + alpha-D-Ribose 1-phosphate (R02294, EC 2.4.2.1). Catalysed by purine-nucleoside phosphorylase: 120499748, PNP.
- Nicotinamide-beta-riboside => Nicotinamide D-ribonucleotide. ATP + Nicotinamide-beta-riboside <=> ADP + Nicotinamide D-ribonucleotide (R02324, EC 2.7.1.22). Catalysed by nicotinamide/nicotinate riboside kinase: NMRK2, NMRK1, 120508904.

The pathway described above: Nicotinate and nicotinamide metabolism - Passer montanus (Eurasian tree sparrow)
KEGG pathway pmoa00760
Class: Metabolism > Metabolism of cofactors and vitamins
